N(7)-methylguanine-tRNA biosynthesis in Sphaerotilus natans subsp. natans DSM 6575

Class: tRNA modification. Proteins placed by automatic annotation (unreviewed entries).

Member: tRNA (guanine(46)-N(7))-methyltransferase (EC 2.1.1.33). Genes: trmB (X805_30460, A0A059KIQ8)
  guanosine(46) in tRNA + S-adenosyl-L-methionine = N(7)-methylguanosine(46) in tRNA + S-adenosyl-L-homocysteine [RHEA:42708]
